A KEGG organism pathway
Organism: Podarcis raffonei (Aeolian wall lizard) (Eukaryotes > Animals > Reptiles > Squamata)
Derived from the reference map by orthology, which does not show that the pathway is active here.

## Genes
  CDC34 (128405817): ubiquitin-conjugating enzyme E2 R [K02207; EC 2.3.2.23]
  UBE2R2 (128423623): ubiquitin-conjugating enzyme E2 R [K02207; EC 2.3.2.23]
  UBA52 (128405560): ubiquitin-large subunit ribosomal protein L40e [K02927]
  RPS27A (128411369): ubiquitin-40S ribosomal protein S27a [K02977]
  SKP1 (128407871): S-phase kinase-associated protein 1 [K03094]
  TRAF6 (128416982): TNF receptor-associated factor 6 [K03175; EC 2.3.2.27]
  UBA1 (128405297): ubiquitin-like modifier-activating enzyme 1 [K03178; EC 6.2.1.45]
  UBA7 (128408110): ubiquitin-like modifier-activating enzyme 7 isoform X1 [K03178; EC 6.2.1.45]
  CUL1 (128398553): cullin 1 [K03347]
  ANAPC1 (128411272): anaphase-promoting complex subunit 1 [K03348]
  ANAPC2 (128423357): anaphase-promoting complex subunit 2 [K03349]
  CDC27 (128399497): anaphase-promoting complex subunit 3 [K03350]
  ANAPC4 (128421419): anaphase-promoting complex subunit 4 [K03351]
  128404340: anaphase-promoting complex subunit 5 [K03352]
  CDC16 (128411835): anaphase-promoting complex subunit 6 [K03353]
  ANAPC7 (128403449): anaphase-promoting complex subunit 7 [K03354]
  CDC23 (128408094): anaphase-promoting complex subunit 8 [K03355]
  ANAPC10 (128421038): anaphase-promoting complex subunit 10 [K03357]
  ANAPC11 (128407376): anaphase-promoting complex subunit 11 [K03358]
  128406022: anaphase-promoting complex subunit 12 [K03359]
  CDC26 (128406520): anaphase-promoting complex subunit 12 [K03359]
  FBXW11 (128410025): F-box and WD-40 domain protein 1/11 [K03362]
  BTRC (128414316): F-box and WD-40 domain protein 1/11 [K03362]
  CDC20 (128415915): cell division cycle 20, cofactor of APC complex [K03363]
  FZR1 (128405748): cell division cycle 20-like protein 1, cofactor of APC complex [K03364]
  128420865: E3 ubiquitin-protein ligase RBX1 [K03868; EC 2.3.2.32]
  RBX1 (128422195): E3 ubiquitin-protein ligase RBX1 [K03868; EC 2.3.2.32]
  CUL3 (128414580): cullin 3 [K03869]
  CUL2 (128398516): cullin 2 [K03870]
  VHL (128408420): von Hippel-Lindau disease tumor supressor [K03871]
  ELOC (128417350): elongin-C [K03872]
  ELOB (128400239): elongin-B [K03873]
  SKP2 (128423312): F-box and leucine-rich repeat protein 1 (S-phase kinase-associated protein 2) [K03875]
  MAP3K1 (128423443): mitogen-activated protein kinase kinase kinase 1 isoform X1 [K04416; EC 2.7.11.25]
  SIAH1 (128419478): E3 ubiquitin-protein ligase SIAH1 [K04506; EC 2.3.2.27]
  UBE2L3 (128404039): ubiquitin-conjugating enzyme E2 L3 [K04552; EC 2.3.2.23]
  UBE2L6 (128418504): ubiquitin-conjugating enzyme E2 L3 [K04552; EC 2.3.2.23]
  UBE2J2 (128419738): ubiquitin-conjugating enzyme E2 J2 [K04554; EC 2.3.2.23]
  UBE2G2 (128414475): ubiquitin-conjugating enzyme E2 G2 [K04555; EC 2.3.2.23]
  PRKN (128410723): parkin [K04556; EC 2.3.2.31]
  UBE2K (128421249): ubiquitin-conjugating enzyme (huntingtin interacting protein 2) [K04649; EC 2.3.2.23]
  SMURF1 (128401293): E3 ubiquitin ligase SMURF1/2 [K04678; EC 2.3.2.26]
  SMURF2 (128407224): E3 ubiquitin ligase SMURF1/2 [K04678; EC 2.3.2.26]
  SOCS1 (128401797): suppressor of cytokine signaling 1 [K04694]
  128399915: suppressor of cytokine signaling 3 [K04696]
  SOCS3 (128407353): suppressor of cytokine signaling 3 [K04696]
  PIAS1 (128401966): E3 SUMO-protein ligase PIAS1 [K04706; EC 2.3.2.-]
  CBL (128403237): E3 ubiquitin-protein ligase CBL [K04707; EC 2.3.2.27]
  CBLC (128418305): E3 ubiquitin-protein ligase CBL [K04707; EC 2.3.2.27]
  XIAP (128406368): E3 ubiquitin-protein ligase XIAP [K04725; EC 2.3.2.27]
  WWP2 (128419312): NEDD4-like E3 ubiquitin-protein ligase WWP2 [K05630; EC 2.3.2.26]
  ITCH (128416332): E3 ubiquitin-protein ligase Itchy [K05632; EC 2.3.2.26]
  WWP1 (128417289): NEDD4-like E3 ubiquitin-protein ligase WWP1 [K05633; EC 2.3.2.26]
  MDM2 (128422095): E3 ubiquitin-protein ligase Mdm2 [K06643; EC 2.3.2.27]
  UBE2C (128416719): ubiquitin-conjugating enzyme E2 C [K06688; EC 2.3.2.23]
  UBE2D1 (128413985): ubiquitin-conjugating enzyme E2 D [K06689; EC 2.3.2.23]
  UBE2D2 (128416865): ubiquitin-conjugating enzyme E2 D [K06689; EC 2.3.2.23]
  UBE2D3 (128421309): ubiquitin-conjugating enzyme E2 D [K06689; EC 2.3.2.23]
  RHOBTB2 (128402584): Rho-related BTB domain-containing protein 1/2 [K07868]
  RHOBTB1 (128413875): Rho-related BTB domain-containing protein 1/2 [K07868]
  128420594: Rho-related BTB domain-containing protein 1/2 [K07868]
  MID1 (128413217): midline 1 [K08285; EC 2.3.2.27]
  UBC (128402544): ubiquitin B/C [K08770]
  UBB (128403785): polyubiquitin-B [K08770]
  STUB1 (128401559): STIP1 homology and U-box containing protein 1 [K09561; EC 2.3.2.27]
  128421238: E3 SUMO-protein ligase PML [K10054; EC 2.3.2.-]
  PML (128421240): E3 SUMO-protein ligase PML [K10054; EC 2.3.2.-]
  FBXO2 (128419818): F-box protein 2 [K10099]
  DDB2 (128412943): DNA damage-binding protein 2 [K10140]
  COP1 (128415257): E3 ubiquitin-protein ligase RFWD2 [K10143; EC 2.3.2.27]
  128412420: F-box and WD-40 domain protein 7 [K10260]
  FBXW7 (128420980): F-box and WD-40 domain protein 7 [K10260]
  FBXW8 (128403398): F-box and WD-40 domain protein 8 [K10264]
  128406406: kelch-like protein 9/13 [K10447]
  KLHL13 (128406897): kelch-like protein 9/13 [K10447]
  KEAP1 (128404729): kelch-like protein 19 [K10456]
  ERCC8 (128423219): DNA excision repair protein ERCC-8 [K10570]
  DET1 (128401422): de-etiolated-1 [K10571]
  128405941: ubiquitin-conjugating enzyme E2 A [K10573; EC 2.3.2.23]
  UBE2A (128406862): ubiquitin-conjugating enzyme E2 A [K10573; EC 2.3.2.23]
  UBE2B (128407873): ubiquitin-conjugating enzyme E2 B [K10574; EC 2.3.2.23]
  UBE2G1 (128402520): ubiquitin-conjugating enzyme E2 G1 [K10575; EC 2.3.2.23]
  UBE2H (128422674): ubiquitin-conjugating enzyme E2 H [K10576; EC 2.3.2.23]
  UBE2I (128401692): ubiquitin-conjugating enzyme E2 I [K10577]
  UBE2J1 (128410348): ubiquitin-conjugating enzyme E2 J1 [K10578; EC 2.3.2.23]
  UBE2M (128399446): ubiquitin-conjugating enzyme E2 M [K10579; EC 2.3.2.34]
  UBE2N (128422409): ubiquitin-conjugating enzyme E2 N [K10580; EC 2.3.2.23]
  UBE2O (128407529): ubiquitin-conjugating enzyme E2 O [K10581; EC 2.3.2.24]
  UBE2Q1 (128403700): ubiquitin-conjugating enzyme E2 Q [K10582; EC 2.3.2.23]
  128408552: ubiquitin-conjugating enzyme E2 Q [K10582; EC 2.3.2.23]
  UBE2QL1 (128417970): ubiquitin-conjugating enzyme E2 Q [K10582; EC 2.3.2.23]
  UBE2Q2 (128420766): ubiquitin-conjugating enzyme E2 Q [K10582; EC 2.3.2.23]
  UBE2S (128400430): ubiquitin-conjugating enzyme E2 S [K10583; EC 2.3.2.23]
  UBE2U (128415657): ubiquitin-conjugating enzyme E2 U [K10584; EC 2.3.2.23]
  UBE2Z (128399562): ubiquitin-conjugating enzyme E2 Z [K10585; EC 2.3.2.23]
  BIRC6 (128410941): baculoviral IAP repeat-containing protein 6 isoform X1 [K10586; EC 2.3.2.23]
  UBE3A (128411746): ubiquitin-protein ligase E3 A [K10587; EC 2.3.2.26]
  UBE3B (128400789): ubiquitin-protein ligase E3 B [K10588; EC 2.3.2.26]
  UBE3C (128424438): ubiquitin-protein ligase E3 C [K10589; EC 2.3.2.26]
  TRIP12 (128414599): E3 ubiquitin-protein ligase TRIP12 [K10590; EC 2.3.2.26]
  NEDD4 (128401849): E3 ubiquitin-protein ligase NEDD4 [K10591; EC 2.3.2.26]
  HUWE1 (128405138): E3 ubiquitin-protein ligase HUWE1 [K10592; EC 2.3.2.26]
  UBR5 (128417177): E3 ubiquitin-protein ligase EDD1 [K10593; EC 2.3.2.26]
  HERC2 (128411740): E3 ubiquitin-protein ligase HERC2 [K10595; EC 2.3.2.26]
  UBE4A (128402516): ubiquitin conjugation factor E4 A [K10596; EC 2.3.2.27]
  UBE4B (128419784): ubiquitin conjugation factor E4 B [K10597; EC 2.3.2.27]
  PPIL2 (128404026): peptidyl-prolyl cis-trans isomerase-like 2 [K10598; EC 5.2.1.8]
  PRPF19 (128418000): pre-mRNA-processing factor 19 [K10599; EC 2.3.2.27]
  UBOX5 (128420518): U-box domain-containing protein 5 [K10600; EC 2.3.2.27]
  SYVN1 (128403435): E3 ubiquitin-protein ligase synoviolin [K10601; EC 2.3.2.27]
  NHLRC1 (128417737): E3 ubiquitin-protein ligase NHLRC1 [K10602; EC 2.3.2.27]
  AIRE (128414429): autoimmune regulator [K10603]
  MGRN1 (128402060): E3 ubiquitin-protein ligase MGRN1 [K10604; EC 2.3.2.27]
  BRCA1 (128399995): breast cancer type 1 susceptibility protein [K10605; EC 2.3.2.27]
  FANCL (128411377): E3 ubiquitin-protein ligase FANCL [K10606; EC 2.3.2.27]
  TRIM32 (128406423): tripartite motif-containing protein 32 [K10607; EC 2.3.2.27]
  TRIM37 (128402617): tripartite motif-containing protein 37 [K10608; EC 2.3.2.27]
  128406025: cullin-4B isoform X1 [K10609]
  CUL4B (128406869): cullin-4B isoform X1 [K10609]
  CUL4A (128411861): cullin-4A [K10609]
  DDB1 (128417838): DNA damage-binding protein 1 [K10610]
  RNF7 (128414609): RING-box protein 2 [K10611]
  CUL5 (128412612): cullin 5 [K10612]
  HERC3 (128421375): E3 ubiquitin-protein ligase HERC3 [K10614; EC 2.3.2.26]
  HERC4 (128413904): E3 ubiquitin-protein ligase HERC4 [K10615; EC 2.3.2.26]
  SAE1 (128418174): ubiquitin-like 1-activating enzyme E1 A [K10684; EC 6.2.1.45]
  UBA2 (128419049): ubiquitin-like 1-activating enzyme E1 B [K10685; EC 6.2.1.45]
  UBA3 (128408475): NEDD8-activating enzyme E1 [K10686; EC 6.2.1.64]
  UBE2W (128417349): ubiquitin-conjugating enzyme E2 W [K10688; EC 2.3.2.23, 2.3.2.25]
  UBA6 (128400746): ubiquitin-activating enzyme E1-like protein 2 [K10699; EC 6.2.1.45]
  ANAPC13 (128414486): anaphase-promoting complex subunit 13 [K12456]
  NEDD4L (128423461): E3 ubiquitin-protein ligase NEDD4-like [K13305; EC 2.3.2.26]
  BIRC2 (128412583): baculoviral IAP repeat-containing protein 2 isoform X1 [K16060]
  BIRC7 (128416573): baculoviral IAP repeat-containing protein 7 [K16061]
  PIAS2 (128423416): E3 SUMO-protein ligase PIAS2 [K16063; EC 2.3.2.-]
  PIAS3 (128404180): E3 SUMO-protein ligase PIAS3 [K16064; EC 2.3.2.-]
  PIAS4 (128405839): E3 SUMO-protein ligase PIAS4 [K16065; EC 2.3.2.27]
  UBE2E3 (128423957): ubiquitin-conjugating enzyme E2 E3 isoform X1 [K20217; EC 2.3.2.23]
  128424127: ubiquitin-conjugating enzyme E2 E1 [K20217; EC 2.3.2.23]
  CBLB (128412830): E3 ubiquitin-protein ligase CBL-B [K22517; EC 2.3.2.27]
  ANAPC15 (128412440): anaphase-promoting complex subunit 15 [K25228]
  ANAPC16 (128413970): anaphase-promoting complex subunit 16 [K25229]

This pathway is Ubiquitin mediated proteolysis - Podarcis raffonei (Aeolian wall lizard).
KEGG pathway praf04120
Class: Genetic Information Processing > Folding, sorting and degradation

Protein ubiquitination plays an important role in eukaryotic cellular processes. It mainly functions as a signal for 26S proteasome dependent protein degradation. The addition of ubiquitin to proteins being degraded is performed by a reaction cascade consisting of three enzymes, named E1 (ubiquitin activating enzyme), E2 (ubiquitin conjugating enzyme), and E3 (ubiquitin ligase). Each E3 has specificity to its substrate, or proteins to be targeted by ubiquitination. Many E3s are discovered in eukaryotes and they are classified into four types: HECT type, U-box type, single RING-finger type, and multi-subunit RING-finger type. Multi-subunit RING-finger E3s are exemplified by cullin-Rbx E3s and APC/C. They consist of a RING-finger-containing subunit (RBX1 or RBX2) that functions to bind E2s, a scaffold-like cullin molecule, adaptor proteins, and a target recognizing subunit that binds substrates.
